# Oxidative phosphorylation - Papio anubis (olive baboon)
KEGG pathway panu00190
Organism: Papio anubis (olive baboon) (Eukaryotes > Animals > Mammals > Primates)
Derived from the reference map by orthology, which does not show that the pathway is active here.
Class: Metabolism > Energy metabolism

[Reactions]
- Succinate + Quinone => Fumarate + Hydroquinone. Quinone + Succinate <=> Hydroquinone + Fumarate (R02164, EC 1.3.5.1). Catalysed by succinate dehydrogenase (ubiquinone) flavoprotein subunit: 101025145, 116273554; succinate dehydrogenase (ubiquinone) iron-sulfur subunit: SDHB (101000070); succinate dehydrogenase (ubiquinone) cytochrome b560 subunit: 101001260, 101006239; succinate dehydrogenase (ubiquinone) membrane anchor subunit: 101002161, SDHD (101011036), 110741279.
- Ubiquinone + NADH + H+ => Ubiquinol + NAD+. Ubiquinone + NADH + H+ + 4 H+ <=> Ubiquinol + NAD+ + 4 H+ (R11945, EC 7.1.1.2). Catalysed by NADH-ubiquinone oxidoreductase chain 1: ND1 (14444642); NADH-ubiquinone oxidoreductase chain 2: ND2 (14444630); NADH-ubiquinone oxidoreductase chain 3: ND3 (14444636); NADH-ubiquinone oxidoreductase chain 4: ND4 (14444638); NADH-ubiquinone oxidoreductase chain 4L: ND4L (14444637); NADH-ubiquinone oxidoreductase chain 5: ND5 (14444639); NADH-ubiquinone oxidoreductase chain 6: 116273132, ND6 (14444640); NADH dehydrogenase (ubiquinone) Fe-S protein 1: NDUFS1 (101001230); NADH dehydrogenase (ubiquinone) Fe-S protein 2: NDUFS2 (101002291); NADH dehydrogenase (ubiquinone) Fe-S protein 3: NDUFS3 (101020754); NADH dehydrogenase (ubiquinone) Fe-S protein 8: NDUFS8 (101002763); NADH dehydrogenase (ubiquinone) flavoprotein 1: NDUFV1 (101006922); NADH dehydrogenase (ubiquinone) flavoprotein 2: NDUFV2 (100998941).
- Ubiquinone + Succinate <=> Ubiquinol + Fumarate (R13223, EC 1.3.5.1). Catalysed by succinate dehydrogenase (ubiquinone) flavoprotein subunit: 101025145, 116273554; succinate dehydrogenase (ubiquinone) iron-sulfur subunit: SDHB.

[Other genes on the map]
- NDUFS4 (101017486): NADH dehydrogenase [ubiquinone] iron-sulfur protein 4, mitochondrial [K03937]
- NDUFS5 (116275293): NADH dehydrogenase [ubiquinone] iron-sulfur protein 5 [K03938]
- NDUFS6 (101026904): NADH dehydrogenase [ubiquinone] iron-sulfur protein 6, mitochondrial [K03939]
- NDUFV3 (101009040): NADH dehydrogenase [ubiquinone] flavoprotein 3, mitochondrial isoform X1 [K03944]
- NDUFA1 (101007924): NADH dehydrogenase [ubiquinone] 1 alpha subcomplex subunit 1 [K03945]
- NDUFA2 (101013937): NADH dehydrogenase [ubiquinone] 1 alpha subcomplex subunit 2 [K03946]
- 103885307: NADH dehydrogenase [ubiquinone] 1 alpha subcomplex subunit 3 [K03947]
- NDUFA3 (101025484): NADH dehydrogenase [ubiquinone] 1 alpha subcomplex subunit 3 [K03947]
- 108580506: cytochrome c oxidase subunit NDUFA4 [K03948]
- COXFA4 (101014495): cytochrome c oxidase subunit NDUFA4 [K03948]
- 108580495: cytochrome c oxidase subunit NDUFA4 [K03948]
- COXFA4L2 (101026476): NADH dehydrogenase [ubiquinone] 1 alpha subcomplex subunit 4-like 2 [K03948]
- 108586421: cytochrome c oxidase subunit NDUFA4 [K03948]
- 101021591: NADH dehydrogenase [ubiquinone] 1 alpha subcomplex subunit 5-like [K03949]
- NDUFA5 (100999652): NADH dehydrogenase [ubiquinone] 1 alpha subcomplex subunit 5 [K03949]
- NDUFA6 (101013121): NADH dehydrogenase [ubiquinone] 1 alpha subcomplex subunit 6 [K03950]
- NDUFA7 (101008045): NADH dehydrogenase [ubiquinone] 1 alpha subcomplex subunit 7 isoform X1 [K03951]
- NDUFA8 (101025936): NADH dehydrogenase [ubiquinone] 1 alpha subcomplex subunit 8 [K03952]
- NDUFA9 (101008424): NADH dehydrogenase [ubiquinone] 1 alpha subcomplex subunit 9, mitochondrial isoform X1 [K03953]
- NDUFA10 (101006233): NADH dehydrogenase [ubiquinone] 1 alpha subcomplex subunit 10, mitochondrial isoform X3 [K03954]
- 103876537: acyl carrier protein, mitochondrial [K03955]
- 101024176: acyl carrier protein, mitochondrial-like [K03955]
- 116272890: acyl carrier protein, mitochondrial [K03955]
- NDUFAB1 (101007204): acyl carrier protein, mitochondrial [K03955]
- NDUFA11 (101026186): NADH dehydrogenase [ubiquinone] 1 alpha subcomplex subunit 11 [K03956]
- NDUFA12 (101002746): NADH dehydrogenase [ubiquinone] 1 alpha subcomplex subunit 12 [K11352]
- NDUFA13 (101001064): NADH dehydrogenase [ubiquinone] 1 alpha subcomplex subunit 13 isoform X1 [K11353]
- NDUFB1 (101019309): LOW QUALITY PROTEIN: NADH dehydrogenase [ubiquinone] 1 beta subcomplex subunit 1 [K03957]
- NDUFB2 (101021838): NADH dehydrogenase [ubiquinone] 1 beta subcomplex subunit 2, mitochondrial isoform X2 [K03958]
- NDUFB3 (101005887): NADH dehydrogenase [ubiquinone] 1 beta subcomplex subunit 3 [K03959]
- 108587044: NADH dehydrogenase [ubiquinone] 1 beta subcomplex subunit 3-like [K03959]
- 101004754: NADH dehydrogenase [ubiquinone] 1 beta subcomplex subunit 3 [K03959]
- NDUFB4 (101026496): NADH dehydrogenase [ubiquinone] 1 beta subcomplex subunit 4 [K03960]
- NDUFB5 (101002541): NADH dehydrogenase [ubiquinone] 1 beta subcomplex subunit 5, mitochondrial isoform X1 [K03961]
- 101015506: NADH dehydrogenase [ubiquinone] 1 beta subcomplex subunit 6-like [K03962]
- NDUFB6 (100997770): NADH dehydrogenase [ubiquinone] 1 beta subcomplex subunit 6 [K03962]
- NDUFB7 (101026190): NADH dehydrogenase [ubiquinone] 1 beta subcomplex subunit 7 [K03963]
- NDUFB8 (101003419): NADH dehydrogenase [ubiquinone] 1 beta subcomplex subunit 8, mitochondrial [K03964]
- NDUFB9 (101022237): NADH dehydrogenase [ubiquinone] 1 beta subcomplex subunit 9 [K03965]
- NDUFB10 (101022093): NADH dehydrogenase [ubiquinone] 1 beta subcomplex subunit 10 [K03966]
- NDUFB11 (101014764): NADH dehydrogenase [ubiquinone] 1 beta subcomplex subunit 11, mitochondrial [K11351]
- NDUFC1 (100998717): NADH dehydrogenase [ubiquinone] 1 subunit C1, mitochondrial [K03967]
- NDUFC2 (101017439): NADH dehydrogenase [ubiquinone] 1 subunit C2 [K03968]
- 101026782: cytochrome b-c1 complex subunit Rieske, mitochondrial [K00411; EC 7.1.1.8]
- CYTB (14444641): cytochrome b [K00412]
- 101021397: cytochrome c1, heme protein, mitochondrial [K00413]
- 101009600: cytochrome b-c1 complex subunit 1, mitochondrial isoform X1 [K00414]
- 101026315: cytochrome b-c1 complex subunit 2, mitochondrial [K00415]
- 101006001: cytochrome b-c1 complex subunit 6, mitochondrial isoform X2 [K00416]
- 100997829: cytochrome b-c1 complex subunit 7 isoform X1 [K00417]
- 101017841: cytochrome b-c1 complex subunit 8 [K00418]
- 100997845: cytochrome b-c1 complex subunit 9 isoform X1 [K00419]
- 116273763: cytochrome b-c1 complex subunit 10 [K00420]
- 101019822: protoheme IX farnesyltransferase, mitochondrial [K02257; EC 2.5.1.141]
- COX3 (14444635): cytochrome c oxidase subunit III [K02262]
- COX1 (14444631): cytochrome c oxidase subunit I [K02256; EC 7.1.1.9]
- COX2 (14444632): cytochrome c oxidase subunit II [K02261]
- 101006909: cytochrome c oxidase subunit 4 isoform 1, mitochondrial-like [K02263]
- 101019045: cytochrome c oxidase subunit 4 isoform 1, mitochondrial isoform X1 [K02263]
- 101003461: cytochrome c oxidase subunit 4 isoform 1, mitochondrial [K02263]
- 101020469: cytochrome c oxidase subunit 4 isoform 2, mitochondrial isoform X1 [K02263]
- 101001315: LOW QUALITY PROTEIN: cytochrome c oxidase subunit 5A, mitochondrial-like [K02264]
- COX5A (101006649): cytochrome c oxidase subunit 5A, mitochondrial [K02264]
- 103877721: cytochrome c oxidase subunit 5B, mitochondrial [K02265]
- 101007148: cytochrome c oxidase subunit 5B, mitochondrial [K02265]
- 103876119: cytochrome c oxidase subunit 6A1, mitochondrial [K02266]
- 101000271: cytochrome c oxidase subunit 6A2, mitochondrial [K02266]
- 101018921: cytochrome c oxidase subunit 6B2 [K02267]
- 101010708: cytochrome c oxidase subunit 6B1 [K02267]
- 108586074: cytochrome c oxidase subunit 6C-like [K02268]
- 101013819: cytochrome c oxidase subunit 6C [K02268]
- COX7A2L (101002878): cytochrome c oxidase subunit 7A-related protein, mitochondrial [K02270]
- 101019499: cytochrome c oxidase subunit 7A2, mitochondrial isoform X1 [K02270]
- 116271663: cytochrome c oxidase subunit 7A1, mitochondrial isoform X1 [K02270]
- 116271667: cytochrome c oxidase subunit 7A1, mitochondrial isoform X1 [K02270]
- 101021606: cytochrome c oxidase subunit 7A1, mitochondrial isoform X2 [K02270]
- 101013709: cytochrome c oxidase subunit 7B, mitochondrial [K02271]
- 116269782: cytochrome c oxidase subunit 7B, mitochondrial [K02271]
- 103884346: cytochrome c oxidase subunit 7B2, mitochondrial [K02271]
- 108581070: cytochrome c oxidase subunit 7C, mitochondrial [K02272]
- 108585455: cytochrome c oxidase subunit 7C, mitochondrial-like [K02272]
- 101014053: cytochrome c oxidase subunit 7C, mitochondrial [K02272]
- 108586679: cytochrome c oxidase subunit 7C, mitochondrial-like [K02272]
- 108587428: cytochrome c oxidase subunit 7C, mitochondrial-like [K02272]
- 108586288: cytochrome c oxidase subunit 7C, mitochondrial-like [K02272]
- 116274896: cytochrome c oxidase subunit 7C, mitochondrial-like [K02272]
- 116274898: cytochrome c oxidase subunit 7C, mitochondrial-like [K02272]
- 108585269: cytochrome c oxidase subunit 7C, mitochondrial-like [K02272]
- 101019295: cytochrome c oxidase subunit 7C, mitochondrial [K02272]
- 101026809: cytochrome c oxidase subunit 8C, mitochondrial isoform X2 [K02273]
- COX8A (100126727): cytochrome c oxidase subunit 8A, mitochondrial precursor [K02273]
- 101024760: cytochrome c oxidase assembly protein COX11, mitochondrial isoform X2 [K02258]
- COX15 (101026589): cytochrome c oxidase assembly protein COX15 homolog isoform X5 [K02259; EC 1.17.99.9]
- 101024162: cytochrome c oxidase copper chaperone [K02260]
- 101025906: cytochrome c [K08738]
- 101020480: cytochrome c [K08738]
- 101021327: cytochrome c [K08738]
- 101014039: cytochrome c [K08738]
- 101008579: cytochrome c [K08738]
- 100997529: cytochrome c [K08738]
- 101021349: cytochrome c [K08738]
- 100997503: cytochrome c [K08738]
- 101019410: cytochrome c [K08738]
- 103878393: cytochrome c [K08738]
- 108582823: cytochrome c [K08738]
- 101014473: cytochrome c [K08738]
- ATP5F1A (100997548): ATP synthase subunit alpha, mitochondrial [K02132]
- ATP5F1B (101017406): ATP synthase subunit beta, mitochondrial [K02133; EC 7.1.2.2]
- ATP5F1C (101010257): ATP synthase subunit gamma, mitochondrial isoform X1 [K02136]
- ATP5C1 (100137597): ATP synthase subunit gamma, mitochondrial [K02136]
- ATP5F1E (101005176): ATP synthase subunit epsilon, mitochondrial [K02135]
- 101016617: ATP synthase subunit O, mitochondrial [K02137]
- ATP5PO (100137250): ATP synthase subunit O, mitochondrial [K02137]
- ATP6 (14444634): ATP synthase F0 subunit 6 [K02126]
- ATP5PB (101000308): ATP synthase F(0) complex subunit B1, mitochondrial isoform X2 [K02127]
- 101007596: ATP synthase F(0) complex subunit B1, mitochondrial [K02127]
- ATP5MC2 (101021172): ATP synthase F(0) complex subunit C2, mitochondrial isoform X1 [K02128]
- ATP5MC3 (101011935): ATP synthase F(0) complex subunit C3, mitochondrial [K02128]
- ATP5MC1 (101017933): ATP synthase F(0) complex subunit C1, mitochondrial isoform X1 [K02128]
- 101018964: ATP synthase F(0) complex subunit C2, mitochondrial [K02128]
- ATP5PD (101024769): ATP synthase subunit d, mitochondrial [K02138]
- 101007673: ATP synthase subunit d, mitochondrial [K02138]
- ATP5ME (101024607): ATP synthase subunit e, mitochondrial [K02129]
- ATP5MF (103882743): ATP synthase subunit f, mitochondrial [K02130]
- 101015700: ATP synthase subunit f, mitochondrial [K02130]
- ATP5MG (101018763): ATP synthase subunit g, mitochondrial [K02140]
- ATP5PF (101005105): ATP synthase-coupling factor 6, mitochondrial [K02131]
- ATP8 (14444633): ATP synthase F0 subunit 8 [K02125]
- ATP6V1A (101007030): V-type proton ATPase catalytic subunit A [K02145; EC 7.1.2.2]
- ATP6V1B1 (100997623): V-type proton ATPase subunit B, kidney isoform isoform X1 [K02147]
- ATP6V1B2 (101016078): V-type proton ATPase subunit B, brain isoform [K02147]
- ATP6V1C2 (101006580): V-type proton ATPase subunit C 2 isoform X1 [K02148]
- ATP6V1C1 (101000859): V-type proton ATPase subunit C 1 [K02148]
- ATP6V1D (101025037): V-type proton ATPase subunit D [K02149]
- 101024001: V-type H+-transporting ATPase subunit D [K02149]
- ATP6V1E1 (101010034): V-type proton ATPase subunit E 1 [K02150]
- ATP6V1E2 (101023443): V-type proton ATPase subunit E 2 [K02150]
- ATP6V1F (101024652): V-type proton ATPase subunit F isoform X1 [K02151]
- ATP6V1G3 (101004961): V-type proton ATPase subunit G 3 [K02152]
- ATP6V1G1 (101016141): V-type proton ATPase subunit G 1 [K02152]
- ATP6V1H (101018105): V-type proton ATPase subunit H isoform X1 [K02144]
- ATP6V0A2 (101014564): V-type proton ATPase 116 kDa subunit a isoform X1 [K02154]
- TCIRG1 (101002176): LOW QUALITY PROTEIN: V-type proton ATPase 116 kDa subunit a [K02154]
- ATP6V0A4 (101009497): V-type proton ATPase 116 kDa subunit a [K02154]
- ATP6V0A1 (101001513): V-type proton ATPase 116 kDa subunit a isoform X4 [K02154]
- 103883684: V-type proton ATPase 16 kDa proteolipid subunit-like [K02155]
- 108582506: LOW QUALITY PROTEIN: V-type proton ATPase 16 kDa proteolipid subunit 2-like [K02155]
- ATP6V0C (101004324): V-type proton ATPase 16 kDa proteolipid subunit [K02155]
- ATP6V0B (101011827): V-type proton ATPase 21 kDa proteolipid subunit isoform X2 [K03661]
- ATP6V0D2 (100997943): V-type proton ATPase subunit d 2 isoform X1 [K02146]
- ATP6V0D1 (101014644): V-type proton ATPase subunit d 1 isoform X1 [K02146]
- 101008111: V-type proton ATPase subunit e 2 [K02153]
- 116272145: V-type proton ATPase subunit e 1 [K02153]
- ATP6V0E1 (101000139): V-type proton ATPase subunit e 1 [K02153]
- ATP6AP1 (100137266): V-type proton ATPase subunit S1 precursor [K03662]
- ATP4A (101008375): potassium-transporting ATPase alpha chain 1 isoform X1 [K01542; EC 7.2.2.19]
- ATP4B (100998598): potassium-transporting ATPase subunit beta [K01543; EC 7.2.2.19]
- 101018431: LOW QUALITY PROTEIN: potassium-transporting ATPase alpha chain 2 [K01544; EC 7.2.2.19]
- PPA2 (101008011): inorganic pyrophosphatase 2, mitochondrial isoform X1 [K01507; EC 3.6.1.1]
- PPA1 (101018485): inorganic pyrophosphatase [K01507; EC 3.6.1.1]
- LHPP (101018712): phospholysine phosphohistidine inorganic pyrophosphate phosphatase isoform X4 [K11725; EC 3.6.1.1, 3.1.3.-]

[Compounds on the reference map, across all species]
H2O; ATP; NAD+; NADH; Oxygen; ADP; Orthophosphate; Diphosphate; Succinate; H+; Fumarate; Triphosphate

[Modules complete in this genome]
- NADH:ubiquinone oxidoreductase, mitochondria (M00142)
- NADH dehydrogenase (ubiquinone) 1 alpha subcomplex (M00146)
- NADH dehydrogenase (ubiquinone) 1 beta subcomplex (M00147)
- Succinate dehydrogenase (ubiquinone) (M00148)
- Cytochrome bc1 complex respiratory unit (M00151)
- Cytochrome bc1 complex (M00152)
- Cytochrome c oxidase (M00154)
- V-type ATPase, eukaryotes (M00160)
